Pathway: Arginine biosynthesis - Pseudomonas ogarae SWRI108
KEGG pathway pza00220
Organism: Pseudomonas ogarae SWRI108 (Prokaryotes > Bacteria > other Gammaproteobacteria > Pseudomonas)
Projected from a reference pathway through KEGG orthologs, so not all of it need apply to this organism.
Class: Metabolism > Amino acid metabolism

## Ornithine biosynthesis, glutamate => ornithine (module M00028, complete in this genome)
1. L-Glutamate => N-Acetyl-L-glutamate. Acetyl-CoA + L-Glutamate <=> CoA + N-Acetyl-L-glutamate (R00259, EC 2.3.1.1). Catalysed by glutamate N-acetyltransferase / amino-acid N-acetyltransferase: argJ (HU749_023535); amino-acid N-acetyltransferase: argA (HU749_028660).
2. N-Acetyl-L-glutamate => N-Acetyl-L-glutamate 5-phosphate. ATP + N-Acetyl-L-glutamate <=> ADP + N-Acetyl-L-glutamate 5-phosphate (R02649, EC 2.7.2.8). Catalysed by acetylglutamate kinase: argB (HU749_000125).
3. N-Acetyl-L-glutamate 5-phosphate => N-Acetyl-L-glutamate 5-semialdehyde. N-Acetyl-L-glutamate 5-semialdehyde + Orthophosphate + NADP+ <=> N-Acetyl-L-glutamate 5-phosphate + NADPH + H+ (R03443, EC 1.2.1.38). Catalysed by N-acetyl-gamma-glutamyl-phosphate reductase: argC (HU749_014160), argC (HU749_027045).
4. N-Acetyl-L-glutamate 5-semialdehyde => N-Acetylornithine. N-Acetylornithine + 2-Oxoglutarate <=> N-Acetyl-L-glutamate 5-semialdehyde + L-Glutamate (R02283, EC 2.6.1.11). Catalysed by acetylornithine/N-succinyldiaminopimelate aminotransferase: HU749_024540.
5. N-Acetylornithine => L-Ornithine. N-Acetylornithine + H2O <=> Acetate + L-Ornithine (R00669, EC 3.5.1.16). Catalysed by acetylornithine deacetylase: argE (HU749_016780), argE (HU749_018600), argE (HU749_028665). Alternatively: N-Acetylornithine + L-Glutamate <=> L-Ornithine + N-Acetyl-L-glutamate (R02282, EC 2.3.1.35). Catalysed by glutamate N-acetyltransferase / amino-acid N-acetyltransferase: argJ.

## Arginine biosynthesis, ornithine => arginine (module M00844, complete in this genome)
1. Carbamoyl phosphate + L-Ornithine => L-Citrulline. Carbamoyl phosphate + L-Ornithine <=> Orthophosphate + L-Citrulline (R01398, EC 2.1.3.3). Catalysed by ornithine carbamoyltransferase: HU749_007550, argF (HU749_023230).
2. L-Citrulline + L-Aspartate => N-(L-Arginino)succinate. ATP + L-Citrulline + L-Aspartate <=> AMP + Diphosphate + N-(L-Arginino)succinate (R01954, EC 6.3.4.5). Catalysed by argininosuccinate synthase: HU749_023180.
3. N-(L-Arginino)succinate => L-Arginine + Fumarate. N-(L-Arginino)succinate <=> Fumarate + L-Arginine (R01086, EC 4.3.2.1). Catalysed by argininosuccinate lyase: argH (HU749_029000).

## Ornithine-ammonia cycle (module M00978, partly present)
1. Ammonia => L-Glutamine. ATP + L-Glutamate + Ammonia <=> ADP + Orthophosphate + L-Glutamine (R00253, EC 6.3.1.2). Catalysed by glutamine synthetase: glnA (HU749_002800), HU749_008405, HU749_011100, glnT (HU749_012790), HU749_022705, HU749_028555, HU749_028565.
2. L-Glutamine => Carbamoyl phosphate. 2 ATP + L-Glutamine + HCO3- + H2O <=> 2 ADP + Orthophosphate + L-Glutamate + Carbamoyl phosphate (R00575, EC 6.3.5.5). Catalysed by carbamoyl-phosphate synthase large subunit: carB (HU749_005110); carbamoyl-phosphate synthase small subunit: carA (HU749_005105).
3. Carbamoyl phosphate => L-Citrulline. Reaction R01398 (HU749_007550, argF), as in step 1 of module M00844.
4. L-Citrulline => N-(L-Arginino)succinate. Reaction R01954 (HU749_023180), as in step 2 of module M00844.
5. N-(L-Arginino)succinate => L-Arginine. Reaction R01086 (argH), as in step 3 of module M00844.
6. L-Arginine => CO2 + Ammonia. Reaction R13308. No gene is listed for this step.

## Further reactions
- N-Acetyl-L-citrulline => L-Citrulline. N-Acetyl-L-citrulline + H2O <=> Acetate + L-Citrulline (R09107, EC 3.5.1.16). Catalysed by acetylornithine deacetylase: argE.
- L-Glutamate <=> Ammonia. L-Glutamate + NAD+ + H2O <=> 2-Oxoglutarate + Ammonia + NADH + H+ (R00243, EC 1.4.1.2). Catalysed by glutamate dehydrogenase: HU749_017460.
- Ammonia <=> Carbamoyl phosphate. ATP + Ammonia + HCO3- <=> ADP + Carbamoyl phosphate + H2O (R00150, EC 2.7.2.2). Catalysed by carbamate kinase: arcC (HU749_007545).
- L-Arginine <=> L-Citrulline. L-Arginine + H2O <=> L-Citrulline + Ammonia (R00552, EC 3.5.3.6). Catalysed by arginine deiminase: arcA (HU749_007555).
- L-Glutamine => Ammonia. L-Glutamine + H2O <=> L-Glutamate + Ammonia (R00256, EC 3.5.1.2, 6.3.5.5). Catalysed by glutaminase: glsB (HU749_011395); carbamoyl-phosphate synthase large subunit: carB; carbamoyl-phosphate synthase small subunit: carA.
- Urea <=> Urea-1-carboxylate. ATP + Urea + HCO3- <=> ADP + Orthophosphate + Urea-1-carboxylate (R00774, EC 6.3.4.6). Catalysed by urea/guanidine carboxylase: uca (HU749_008170).
- Urea-1-carboxylate => CO2. Urea-1-carboxylate + H2O <=> 2 CO2 + 2 Ammonia (R00005, EC 3.5.1.54). Catalysed by allophanate hydrolase: atzF (HU749_008165).
- Urea => Ammonia + HCO3-. Urea + 2 H2O <=> HCO3- + 2 Ammonia (R13420, EC 3.5.1.5). Catalysed by urease subunit alpha: ureC (HU749_004040); urease subunit beta: HU749_004045; urease subunit gamma: ureA (HU749_004060).
- 2-Oxoglutarate => L-Glutamate. L-Alanine + 2-Oxoglutarate <=> Pyruvate + L-Glutamate (R00258, EC 2.6.1.2). Catalysed by alanine-synthesizing transaminase: HU749_009750.
- 2-Oxoglutarate => L-Glutamate. L-Aspartate + 2-Oxoglutarate <=> Oxaloacetate + L-Glutamate (R00355, EC 2.6.1.1). Catalysed by aspartate aminotransferase: HU749_008825.

## Compounds on the reference map, across all species
CO2; Ammonia; L-Glutamate; 2-Oxoglutarate; L-Aspartate; L-Arginine; L-Glutamine; L-Ornithine; Urea; Fumarate; Carbamoyl phosphate; HCO3-; L-Citrulline; N-Acetylornithine; N-Acetyl-L-glutamate; Urea-1-carboxylate; N-Acetyl-L-glutamate 5-semialdehyde; N-(L-Arginino)succinate; N-Acetyl-L-glutamate 5-phosphate; N-Acetyl-L-citrulline; LysW-L-glutamate; LysW-L-glutamyl 5-phosphate; LysW-L-glutamate 5-semialdehyde; LysW-L-ornithine

## Modules complete in this genome
- Ornithine biosynthesis, glutamate => ornithine (M00028)
- Arginine biosynthesis, ornithine => arginine (M00844)

## Related pathways
- Citrate cycle (TCA cycle); Pyrimidine metabolism; Alanine, aspartate and glutamate metabolism; Arginine and proline metabolism; D-Amino acid metabolism; Nitrogen metabolism
